A KEGG organism pathway
Organism: Helicobacter gastrofelis (Prokaryotes > Bacteria > Campylobacterota > Helicobacter)
Projected from a reference pathway through KEGG orthologs, so not all of it need apply to this organism.
Only part of this genome's gene assignments is listed here.

Reactions
Pyruvate <=> Acetyl-CoA. 2 Reduced ferredoxin + Acetyl-CoA + CO2 + 2 H+ <=> 2 Oxidized ferredoxin + Pyruvate + CoA (R01196, EC 1.2.7.1, 1.2.7.11). Catalysed by pyruvate ferredoxin oxidoreductase delta subunit: porD (NHP190012_07110); 2-oxoglutarate/2-oxoacid ferredoxin oxidoreductase subunit alpha: oorA (NHP190012_14500); 2-oxoglutarate/2-oxoacid ferredoxin oxidoreductase subunit beta: oorB (NHP190012_14510).
Pyruvate <=> Acetyl-CoA. Pyruvate + CoA + Oxidized flavodoxin <=> Acetyl-CoA + CO2 + Reduced flavodoxin (R10866, EC 1.2.8.1). Catalysed by pyruvate synthase (flavodoxin) subunit B: porB (NHP190012_07090); pyruvate synthase (flavodoxin) subunit C: porG (NHP190012_07120); pyruvate synthase (flavodoxin) subunit D: porD.
Phosphoenolpyruvate => Oxaloacetate. Orthophosphate + Oxaloacetate <=> H2O + Phosphoenolpyruvate + CO2 (R00345, EC 4.1.1.31). Catalysed by phosphoenolpyruvate carboxylase: NHP190012_09400.
Acetyl-CoA <=> Acetyl phosphate. Acetyl-CoA + Orthophosphate <=> CoA + Acetyl phosphate (R00230, EC 2.3.1.8). Catalysed by phosphate acetyltransferase: pta (NHP190012_05550).
Acetyl-CoA => Acetoacetyl-CoA. 2 Acetyl-CoA <=> CoA + Acetoacetyl-CoA (R00238, EC 2.3.1.9). Catalysed by acetyl-CoA C-acetyltransferase: fadA (NHP190012_05980).
Acetyl-CoA => Malonyl-CoA. ATP + Acetyl-CoA + HCO3- <=> ADP + Orthophosphate + Malonyl-CoA (R00742, EC 6.4.1.2). Catalysed by acetyl-CoA carboxylase, biotin carboxylase subunit: accC_1 (NHP190012_06840), accC_2 (NHP190012_12640); acetyl-CoA carboxylase carboxyl transferase subunit beta: accD (NHP190012_11390); acetyl-CoA carboxylase biotin carboxyl carrier protein: accB (NHP190012_06830).
(R)-Lactate => Pyruvate. (R)-Lactate + Acceptor <=> Pyruvate + Reduced acceptor (R00297, EC 1.1.99.6). Catalysed by D-lactate dehydrogenase: dld (NHP190012_06450).
(S)-Malate <=> Fumarate. (S)-Malate <=> Fumarate + H2O (R01082, EC 4.2.1.2). Catalysed by fumarate hydratase, class II: fumC (NHP190012_10410).
Fumarate => Succinate. Quinone + Succinate <=> Hydroquinone + Fumarate (R02164, EC 1.3.5.1). Catalysed by succinate dehydrogenase flavoprotein subunit: frdA (NHP190012_06370); succinate dehydrogenase iron-sulfur subunit: frdB (NHP190012_06360); succinate dehydrogenase subunit C: frdC (NHP190012_06380).
(S)-Malate <=> Oxaloacetate. (S)-Malate + FAD <=> Oxaloacetate + FADH2 (R01257, EC 1.1.5.4). Catalysed by malate dehydrogenase (quinone): mqo_2 (NHP190012_06060).
Ethanol <=> Acetaldehyde. Ethanol + NADP+ <=> Acetaldehyde + NADPH + H+ (R00746, EC 1.1.1.2). Catalysed by alcohol dehydrogenase (NADP+): cad_1 (NHP190012_01360), cad_2 (NHP190012_03270).
Acetaldehyde <=> Acetate. Acetaldehyde + NADP+ + H2O <=> Acetate + NADPH + H+ (R00711, EC 1.2.1.-). Catalysed by aldehyde dehydrogenase: aldA (NHP190012_16440).
Ethanol <=> Acetaldehyde. Ethanol + NAD+ <=> Acetaldehyde + NADH + H+ (R00754, EC 1.1.1.1). Catalysed by alcohol dehydrogenase, propanol-preferring: cad_3 (NHP190012_16430).

This pathway is Pyruvate metabolism - Helicobacter gastrofelis.
KEGG pathway hga00620
Class: Metabolism > Carbohydrate metabolism

Modules complete in this genome
Phosphate acetyltransferase-acetate kinase pathway, acetyl-CoA => acetate (M00579)
